A KEGG organism pathway
Organism: Moraxella nasicaprae (Prokaryotes > Bacteria > other Gammaproteobacteria > Moraxella)
Genes are placed on KEGG's reference pathway by orthology. The organism may not use every step.

[Interactions and regulation (reference wiring, genes placed by orthology)]
* Potassium cation is linked to LU297_06660 [envZ] (relation type not given).
* LU297_06660 [envZ] activates ompR by phosphorylation.
* LU297_06655 [rstB] activates LU297_06650 [rstA] by phosphorylation.
* LU297_04375 [barA] activates LU297_00710 [uvrY] by phosphorylation.
* L-Noradrenaline/L-Adrenaline activates LU297_00585 [qseC].
* L-Noradrenaline/L-Adrenaline is linked to LU297_00585 [qseC] (relation type not given).

[Genes]
* LU297_06660: ATP-binding protein [K07638; EC 2.7.13.3]
* ompR (LU297_05290): two-component system response regulator OmpR [K07659]
* LU297_06655: ATP-binding protein [K07639; EC 2.7.13.3]
* LU297_06650: response regulator [K07661]
* LU297_00585: ATP-binding protein [K07645; EC 2.7.13.3]
* dnaA (LU297_04935): chromosomal replication initiator protein DnaA [K02313]
* LU297_03115: FepA family TonB-dependent siderophore receptor [K19611]
* LU297_04795: LytTR family transcriptional regulator DNA-binding domain-containing protein [K08083]
* LU297_04375: ATP-binding protein [K07678; EC 2.7.13.3]
* LU297_00710: response regulator [K07689]
* glnD (LU297_06370): [protein-PII] uridylyltransferase [K00990; EC 2.7.7.59]
* glnA (LU297_00885): type I glutamate--ammonia ligase [K01915; EC 6.3.1.2]
* LU297_00735: acetyl-CoA C-acetyltransferase [K00626; EC 2.3.1.9]
* LU297_01665: acetyl-CoA C-acetyltransferase [K00626; EC 2.3.1.9]
* LU297_07070: pilin [K02650]
* petA (LU297_01770): ubiquinol-cytochrome c reductase iron-sulfur subunit [K00411; EC 7.1.1.8]
* LU297_01775: cytochrome bc complex cytochrome b subunit [K00412]
* LU297_01780: cytochrome c1 [K00413]
* ccoN (LU297_02535): cytochrome-c oxidase, cbb3-type subunit I [K00404; EC 7.1.1.9]
* ccoO (LU297_02530): cytochrome-c oxidase, cbb3-type subunit II [K00405]
* LU297_02525: cbb3-type cytochrome c oxidase subunit 3 [K00407]
* ccoP (LU297_02520): cytochrome-c oxidase, cbb3-type subunit III [K00406]
* LU297_07735: cytochrome ubiquinol oxidase subunit I [K00425; EC 7.1.1.7]
* cydB (LU297_07740): cytochrome d ubiquinol oxidase subunit II [K00426; EC 7.1.1.7]
* cydX (LU297_07745): cytochrome bd-I oxidase subunit CydX [K00424; EC 7.1.1.7]
* LU297_02365: low molecular weight phosphotyrosine protein phosphatase [K25307; EC 3.1.3.48]

Name of this pathway: Two-component system - Moraxella nasicaprae
KEGG pathway mnc02020
Class: Environmental Information Processing > Signal transduction
